Organism: Spirodela polyrhiza
Source: MapMan bin assignment (PLAZA 5.0)

Genes assigned to this bin (1):
- Spipo4G0013800

MapMan bin: Vesicle trafficking > post-Golgi trafficking > clathrin coated vesicle (CCV) machinery > AP-4 vacuole cargo adaptor complex > medium subunit mu (AP4M)
Identifier: 22.3.1.5.3
Parent bin: Vesicle trafficking > post-Golgi trafficking > clathrin coated vesicle (CCV) machinery > AP-4 vacuole cargo adaptor complex
